Organism: Zea mays
Source: MapMan bin assignment (PLAZA 5.0)

Component SF3B1 (2):
LOC100277544, LOC103654921

Component SF3B2 (2):
- LOC100272396 (uncharacterized LOC100272396)
- Zm00001eb271720

Component SF3B3 (4):
Zm00001eb163430 Zm00001eb163420 LOC100272422 Zm00001eb163410

Component SF3B4 (2):
LOC100192006 LOC100501457

Component SF3B5 (2):
- Zm00001eb114180
- Zm00001eb176950

Component SF3B6 (2):
- LOC100281981 (uncharacterized LOC100281981)
- LOC100382393 (uncharacterized LOC100382393)

MapMan bin: RNA processing > pre-mRNA splicing > U2-type-intron-specific major spliceosome > U2 small nuclear ribonucleoprotein particle (snRNP) > splicing factor 3B complex
Identifier: 16.2.1.2.4
Parent bin: RNA processing > pre-mRNA splicing > U2-type-intron-specific major spliceosome > U2 small nuclear ribonucleoprotein particle (snRNP)
Child terms with annotated genes: RNA processing > pre-mRNA splicing > U2-type-intron-specific major spliceosome > U2 small nuclear ribonucleoprotein particle (snRNP) > splicing factor 3B complex > component SF3B1 (2); RNA processing > pre-mRNA splicing > U2-type-intron-specific major spliceosome > U2 small nuclear ribonucleoprotein particle (snRNP) > splicing factor 3B complex > component SF3B2 (2); RNA processing > pre-mRNA splicing > U2-type-intron-specific major spliceosome > U2 small nuclear ribonucleoprotein particle (snRNP) > splicing factor 3B complex > component SF3B3 (4); RNA processing > pre-mRNA splicing > U2-type-intron-specific major spliceosome > U2 small nuclear ribonucleoprotein particle (snRNP) > splicing factor 3B complex > component SF3B4 (2); RNA processing > pre-mRNA splicing > U2-type-intron-specific major spliceosome > U2 small nuclear ribonucleoprotein particle (snRNP) > splicing factor 3B complex > component SF3B5 (2); RNA processing > pre-mRNA splicing > U2-type-intron-specific major spliceosome > U2 small nuclear ribonucleoprotein particle (snRNP) > splicing factor 3B complex > component SF3B6 (2)
